Myo-inositol degradation into acetyl-CoA in Lacrimispora algidixylanolytica

Class: Polyol metabolism. Proteins placed by automatic annotation (unreviewed entries).

Sub-pathway: acetyl-CoA from myo-inositol
Step 2 of 7: myo-inosose-2 dehydratase (EC 4.2.1.44). Genes: iolE (BET01_01635, A0A419TC99)
  scyllo-inosose = 3D-3,5/4-trihydroxycyclohexane-1,2-dione + H2O [RHEA:14065]
Step 5 of 7: 5-dehydro-2-deoxygluconokinase (EC 2.7.1.92). Genes: iolC (BET01_01645, A0A419TCC3)
  5-dehydro-2-deoxy-D-gluconate + ATP = 6-phospho-5-dehydro-2-deoxy-D-gluconate + ADP + H(+) [RHEA:13497]
